Secondary metabolism > terpenoids > cycloartenol biosynthesis > squalene synthase
Chenopodium quinoa, MapMan bin assignment (MapMan store resource 546)

Identifier: 9.1.5.1
Parent bin: Secondary metabolism > terpenoids > cycloartenol biosynthesis

Genes assigned to this bin (3):
- aur62010406-ra
- aur62016810-ra
- aur62016811-ra
